# Protein biosynthesis > ribosome biogenesis > small ribosomal subunit (SSU) > SSU proteome > component RPS23

Organism: Punica granatum
Source: MapMan bin assignment (PLAZA 5.0)

Genes assigned to this bin (2):
- PGR004G0336
- PGR142G2646

Identifier: 17.1.3.1.24
Parent bin: Protein biosynthesis > ribosome biogenesis > small ribosomal subunit (SSU) > SSU proteome
